# Lipid metabolism > phytosterol biosynthesis

Organism: Sequoiadendron giganteum
Source: MapMan bin assignment (PLAZA 5.0)

Lipid metabolism > phytosterol biosynthesis > plant sterol pathway (13):
SEGI_37942, SEGI_07428, SEGI_03556, SEGI_38803, SEGI_07694, SEGI_27559, SEGI_09495, SEGI_21583, SEGI_00448, SEGI_11062, SEGI_35639, SEGI_20352, SEGI_06554

Lipid metabolism > phytosterol biosynthesis > phytosterol C4-demethylation complex (13):
SEGI_01118, SEGI_04659, SEGI_05833, SEGI_06488, SEGI_10834, SEGI_14775, SEGI_19369, SEGI_23385, SEGI_24996, SEGI_30970, SEGI_31711, SEGI_37998, SEGI_39033

Lipid metabolism > phytosterol biosynthesis > phytosterol glycosylation (2):
SEGI_02555, SEGI_15723

Lipid metabolism > phytosterol biosynthesis > phytosterol esterification (4):
SEGI_00414, SEGI_20843, SEGI_36025, SEGI_40684

Identifier: 5.5
Parent bin: Lipid metabolism
Child terms with annotated genes: Lipid metabolism > phytosterol biosynthesis > plant sterol pathway (13); Lipid metabolism > phytosterol biosynthesis > phytosterol C4-demethylation complex (13); Lipid metabolism > phytosterol biosynthesis > phytosterol glycosylation (2); Lipid metabolism > phytosterol biosynthesis > phytosterol esterification (4)
